AMP biosynthesis via salvage pathway in Polaribacter vadi

Class: Purine metabolism. Proteins placed by automatic annotation (unreviewed entries).

Sub-pathway: AMP from ADP
Step 1 of 1: adenylate kinase (EC 2.7.4.3). Genes: adk (LPB3_14175, A0A1B8TRA2)
  AMP + ATP = 2 ADP [RHEA:12973]
